Streptococcus dysgalactiae subsp. equisimilis MGCS36025

Carbohydrate-active enzymes of this genome, by CAZy family (locus or protein name [GenBank protein]).
Taxonomy ID: 119602
Lineage: cellular organisms; Bacteria; Bacillati; Bacillota; Bacilli; Lactobacillales; Streptococcaceae; Streptococcus; Streptococcus dysgalactiae group; Streptococcus dysgalactiae
Glycoside Hydrolases (GH) in 32 proteins; GlycosylTransferases (GT) in 16 proteins; Polysaccharide Lyases (PL) in 2 proteins; Carbohydrate Esterases (CE) in 2 proteins; Carbohydrate-Binding Modules (CBM) in 8 proteins

GH1 (3): ABVA64_06625 [XHV70899.1]; ABVA64_03155 [XHV72148.1]; ABVA64_07935 [XHV71151.1]
GH2 (2): ABVA64_07885 [XHV71141.1]; ABVA64_07015 (UidA) [XHV70972.1]
GH3 (1): ABVA64_06980 [XHV70965.1]
GH13 (5): ABVA64_10050 (TreC) [XHV71535.1]; ABVA64_02975 [XHV72115.1]; ABVA64_09100 [XHV71360.1]; ABVA64_01830 [XHV71909.1]; ABVA64_01310 (DexB) [XHV71820.1]
GH23 (1): ABVA64_04975 [XHV72492.1]
GH25 (1): ABVA64_03325 [XHV72182.1]
GH32 (1): ABVA64_08960 [XHV71332.1]
GH35 (1): ABVA64_03625 [XHV72238.1]
GH38 (1): ABVA64_07955 [XHV71155.1]
GH73 (3): ABVA64_04290 [XHV72365.1]; ABVA64_08755 [XHV71295.1]; ABVA64_04295 [XHV72366.1]
GH77 (1): ABVA64_06485 (MalQ) [XHV70873.1]
GH84 (1): ABVA64_07940 [XHV71152.1]
GH88 (1): ABVA64_03475 [XHV72210.1]
GH92 (1): ABVA64_07925 [XHV71149.1]
GH125 (1): ABVA64_07950 [XHV71154.1]
GHnc (4): ABVA64_10445 [XHV71607.1]; ABVA64_01575 [XHV71870.1]; ABVA64_08920 [XHV71324.1]; ABVA64_05070 [XHV72509.1]
GT2 (4): ABVA64_04005 [XHV72308.1]; ABVA64_04015 [XHV72310.1]; ABVA64_03990 [XHV72305.1]; ABVA64_02945 [XHV72110.1]
GT4 (4): ABVA64_04030 [XHV72313.1]; ABVA64_03985 (Cps2T) [XHV72304.1]; ABVA64_02985 [XHV72117.1]; ABVA64_02980 [XHV72116.1]
GT5 (1): ABVA64_03830 (GlgA) [XHV72276.1]
GT28 (1): ABVA64_07530 [XHV71075.1]
GT35 (1): ABVA64_06480 (GlgP) [XHV70872.1]
GT51 (3): ABVA64_00765 (Pbp1B) [XHV71722.1]; ABVA64_09900 (Pbp2A) [XHV71508.1]; ABVA64_08235 (Pbp1A) [XHV71196.1]
GT119 (2): ABVA64_03710 [XHV72253.1]; ABVA64_03360 [XHV72189.1]
PL12 (1): ABVA64_03455 [XHV72206.1]
CE4 (1): ABVA64_07085 [XHV70986.1]
CE9 (1): ABVA64_08405 (NagA) [XHV71229.1]
CBM34+GH13 (1): ABVA64_06535 [XHV70883.1]
CBM41+CBM41+CBM48+GH13 (1): ABVA64_01315 [XHV71821.1]
CBM41+CBM48+GH13 (1): ABVA64_03810 (PulA) [XHV72596.1]
CBM48+GH13 (1): ABVA64_03815 (GlgB) [XHV72273.1]
CBM50 (1): ABVA64_02715 [XHV72073.1]
CBM70+PL8 (1): ABVA64_03505 [XHV72216.1]